One subsystem of EMBL GEMs Globicatella sulfidifaciens DSM 15739, a genome-scale metabolic model of Globicatella sulfidifaciens DSM 15739: 59 reactions and 41 genes.
The model file names no subsystems; reactions are grouped by the subsystem or pathway that their identifiers have in BiGG, VMH, KEGG or MetaCyc, so a group may be only a fragment of its pathway.

- 4-amino-4-deoxychorismate → 4-Aminobenzoate + H+ + Pyruvate in the cytosol. 4-aminobenzoate synthase (EC 4.1.3.38), encoded by WP_078755339.1.
- Dethiobiotin + 2 Sulfur ⇌ Biotin + Hydrogen sulfide in the cytosol. Biotin synthase (EC 2.8.1.6), no gene assigned.
- 7,8-Dihydrofolate + H+ + NADPH ⇌ NADP+ + 5,6,7,8-Tetrahydrofolate in the cytosol. Dihydrofolate reductase (EC 1.5.1.3), encoded by WP_078755989.1.
- H+ + O-Succinylbenzoyl-CoA → 1,4-dihydroxy-2-napthoyl-CoA + H2O in the cytosol. 1,4-dihydroxy-2-napthoyl-CoA synthase, no gene assigned.
- 1,4-dihydroxy-2-napthoyl-CoA + H2O → CoA + 1,4-Dihydroxy-2-naphthoate + H+ in the cytosol. 1,4-dihydroxy-2-napthoyl-CoA thioesterase, no gene assigned.
- 1,4-Dihydroxy-2-naphthoate + All-trans-Octaprenyl diphosphate → 2-Demethylmenaquinone 8 + CO2 + H+ + Diphosphate in the cytosol. 1,4-dihydroxy-2-naphthoate octaprenyltransferase, encoded by WP_078755800.1.
- 2-Demethylmenaquinone 8 + S-Adenosyl-L-methionine → S-Adenosyl-L-homocysteine + H+ + Menaquinone 8 in the cytosol. S-adenosylmethione:2-demethylmenaquinone methyltransferase, encoded by WP_000662263.1 or WP_078755979.1.
- D-Erythrose 4-phosphate + H2O + NAD+ ⇌ 4-Phospho-D-erythronate + 2 H+ + NADH in the cytosol. Erythrose 4-phosphate dehydrogenase (EC 1.2.1.72), no gene assigned.
- 4-Phospho-D-erythronate + NAD+ ⇌ H+ + NADH + 2-Oxo-3-hydroxy-4-phosphobutanoate in the cytosol. Erythronate 4-phosphate (4per) dehydrogenase (EC 1.1.1.290), no gene assigned.
- L-Glutamate + 2-Oxo-3-hydroxy-4-phosphobutanoate ⇌ 2-Oxoglutarate + O-Phospho-4-hydroxy-L-threonine in the cytosol. O-Phospho-4-hydroxy-L-threonine:2-oxoglutarate aminotransferase (EC 2.6.1.52), encoded by WP_078754914.1.
- H2O + O-Phospho-4-hydroxy-L-threonine → 4-Hydroxy-L-threonine + Phosphate in the cytosol. 4-Hydroxy-L-threonine synthase (EC 4.2.3.1), encoded by WP_078755298.1.
- 4-Hydroxy-L-threonine + ATP → ADP + H+ + O-Phospho-4-hydroxy-L-threonine in the cytosol. 4-Hydroxy-L-threonine kinase (EC 2.7.1), no gene assigned.
- FAD + H+ + NADH → FADH2 + NAD+ in the cytosol. FAD reductase (EC 1.5.1.45), encoded by WP_078755675.1.
- H+ + NADH + Riboflavin → NAD+ + Reduced riboflavin in the cytosol. Flavin reductase (NAD) (EC 1.5.1.41), encoded by WP_078755960.1.
- Oxidized glutathione + H+ + NADPH ⇌ 2 Reduced glutathione + NADP+ in the cytosol. Glutathione oxidoreductase (EC 1.8.1.7), encoded by WP_078756058.1.
- ATP + GTP → AMP + Guanosine 3'-diphosphate 5'-triphosphate + H+ in the cytosol. GTP diphosphokinase (EC 2.7.6.5), encoded by WP_078755097.1 or WP_078756398.1.
- Guanosine 3'-diphosphate 5'-triphosphate + H2O → GTP + Diphosphate in the cytosol. Guanosine 3'-diphosphate 5'-triphosphate 3'-diphosphatase (EC 3.1.7.2), no gene assigned.
- 4-Methyl-5-(2-hydroxyethyl)-thiazole + ATP → 4-Methyl-5-(2-phosphoethyl)-thiazole + ADP + H+ in the cytosol. Hydroxyethylthiazole kinase (EC 2.7.1.50), encoded by WP_078755675.1.
- 2-Methyl-4-amino-5-hydroxymethylpyrimidine diphosphate + 4-Methyl-5-(2-phosphoethyl)-thiazole + H+ → Diphosphate + Thiamin monophosphate in the cytosol. Thiamine-phosphate diphosphorylase (EC 2.5.1.3), encoded by WP_078755373.1 or WP_078755673.1.
- ATP + Thiamin monophosphate → ADP + Thiamine diphosphate in the cytosol. Thiamine-phosphate kinase (EC 2.7.4.16), encoded by WP_078755658.1.
- 2 H2O + Thiamine diphosphate → H+ + 2 Phosphate + Thiamin in the cytosol. Acidphosphatase (EC 3.1.3.2), no gene assigned.
- 4-Amino-5-hydroxymethyl-2-methylpyrimidine + ATP → 4-Amino-2-methyl-5-phosphomethylpyrimidine + ADP + H+ in the cytosol. Hydroxymethylpyrimidine kinase (ATP) (EC 2.7.1.49), encoded by WP_078755373.1 or WP_078755674.1.
- 4-Amino-2-methyl-5-phosphomethylpyrimidine + ATP → 2-Methyl-4-amino-5-hydroxymethylpyrimidine diphosphate + ADP in the cytosol. Phosphomethylpyrimidine kinase (EC 2.7.4.7), encoded by WP_078755373.1 or WP_078755674.1.
- 2-Methyl-4-amino-5-hydroxymethylpyrimidine diphosphate + H2O → 4-Amino-2-methyl-5-phosphomethylpyrimidine + H+ + Phosphate in the cytosol. 2-Methyl-4-amino-5-hydroxymethylpyrimidine diphosphatase, encoded by WP_078755382.1.
- Isopentenyl diphosphate ⇌ Dimethylallyl diphosphate in the cytosol. Isopentenyl-diphosphate D-isomerase (EC 5.3.3.2), encoded by WP_078755736.1.
- Dimethylallyl diphosphate + Isopentenyl diphosphate → Geranyl diphosphate + Diphosphate in the cytosol. Dimethylallyltranstransferase (EC 2.5.1.1), encoded by WP_078754902.1.
- Geranyl diphosphate + Isopentenyl diphosphate → Farnesyl diphosphate + Diphosphate in the cytosol. Geranyltranstransferase (EC 2.5.1.10), encoded by WP_078754902.1.
- Farnesyl diphosphate + 5 Isopentenyl diphosphate → All-trans-Octaprenyl diphosphate + 5 Diphosphate in the cytosol. Octaprenyl pyrophosphate synthase (EC 2.5.1.90), encoded by WP_078755798.1.
- Farnesyl diphosphate + 8 Isopentenyl diphosphate → 8 Diphosphate + Undecaprenyl diphosphate in the cytosol. Undecaprenyl diphosphate synthase (EC 2.5.1, 2.5.1.31, 2.5.1.), no gene assigned.
- H2O + NAD+ → AMP + 2 H+ + NMN in the cytosol. NAD diphosphatase (EC 3.6.1.9), encoded by WP_078756420.1 or WP_078756618.1.
- ATP + H+ + NMN → NAD+ + Diphosphate in the cytosol. Nicotinamide-nucleotide adenylyltransferase (EC 2.7.7.18), encoded by WP_078754946.1.
- ATP + NAD+ → ADP + H+ + NADP+ in the cytosol. NAD kinase (EC 2.7.1.23), encoded by WP_078754936.1.
- H2O + NADP+ → NAD+ + Phosphate in the cytosol. NADP phosphatase (EC 3.1.3.-), no gene assigned.
- ATP + Deamino-NAD+ + Ammonium → AMP + H+ + NAD+ + Diphosphate in the cytosol. NAD synthase (nh3) (EC 6.3.1.5), encoded by WP_078755412.1.
- H2O + Nicotinamide → Nicotinate + Ammonium in the cytosol. Nicotinamidase (EC 3.5.1.19), encoded by WP_078754958.1 or WP_078756654.1.
- ATP + H+ + Octanoate (n-C8:0) → AMP + Octanoate (protein bound) + Diphosphate in the cytosol. Octanoate non-lipoylated apo domain ligase, encoded by WP_078756205.1.
- [4Fe-4S] iron-sulfur cluster + 2 S-Adenosyl-L-methionine + H+ + NAD+ + Octanoate (protein bound) → [2Fe-2S] iron-sulfur cluster + 2 5'-Deoxyadenosine + 2 Fe2+ + Lipoate (protein bound) + 2 L-Methionine + NADH in the cytosol. Lipoate synthase, no gene assigned.
- [2Fe-2S] iron-sulfur cluster + S-Adenosyl-L-methionine + Dethiobiotin → [2Fe-1S] desulfurated iron-sulfur cluster + Biotin + 5'-Deoxyadenosine + H+ + L-Methionine in the cytosol. Biotin synthase, no gene assigned.
- [2Fe-1S] desulfurated iron-sulfur cluster + IscS with bound sulfur + IscU scaffold protein → 4 H+ + IscS sulfur acceptor protein + IscU with bound [2Fe-2S] cluster in the cytosol. ISC [2Fe-2S] regeneration, no gene assigned.
- L-Cysteine + IscS sulfur acceptor protein → L-Alanine + IscS with bound sulfur in the cytosol. ISC Cysteine desulfuration, encoded by WP_078755640.1 or WP_078755657.1.
- L-Alanine + Pyridoxal 5'-phosphate → Pyridoxamine 5'-phosphate + Pyruvate in the cytosol. Alanine transaminase, encoded by WP_078755685.1.
- H2O + Pyridoxamine 5'-phosphate → Phosphate + Pyridoxamine in the cytosol. Hypothetical enyme (EC 3.1.3.74), encoded by WP_078756054.1.
- H2O + O2 + Pyridoxamine 5'-phosphate → Hydrogen peroxide + Ammonium + Pyridoxal 5'-phosphate in the cytosol. Pyridoxamine 5'-phosphate oxidase (EC 1.4.3.5), no gene assigned.
- D-Alanine + Pyridoxal 5'-phosphate → Pyridoxamine 5'-phosphate + Pyruvate in the cytosol. D-alanine transaminase, encoded by WP_078755685.1.
- H2O + Pyridoxal 5'-phosphate → Phosphate + Pyridoxal in the cytosol. Pyridoxal 5-phosphate phosphatase (EC 3.1.3.74), encoded by WP_078755536.1 or WP_078755607.1 or WP_078756054.1.
- ATP + Pyridoxal → ADP + H+ + Pyridoxal 5'-phosphate in the cytosol. Pyridoxal kinase (EC 2.7.1.35), no gene assigned.
- FADH2 + 2 Fe2+ + 2 IscS with bound sulfur + IscU with bound [2Fe-2S] cluster → FAD + 6 H+ + 2 IscS sulfur acceptor protein + IscU with two bound [2Fe-2S] clusters in the cytosol. ISC [2Fe-2S] Synthesis II, no gene assigned.
- FADH2 + 2 H+ + IscU with two bound [2Fe-2S] clusters → FAD + IscU with bound [4Fe-4S] cluster in the cytosol. ISC [4Fe-4S] Reduction, no gene assigned.
- 4 H+ + IscU with bound [4Fe-4S] cluster → [4Fe-4S] iron-sulfur cluster + IscU scaffold protein in the cytosol. ISC [4Fe-4S] Transfer, no gene assigned.
- 4 H+ + IscU with bound [2Fe-2S] cluster → [2Fe-2S] iron-sulfur cluster + IscU scaffold protein in the cytosol. ISC [2Fe-2S] Transfer, no gene assigned.
- 5'-Deoxyadenosine + H2O → 5'-deoxyribose + Adenine in the cytosol. 5'-deoxyadenosine nuclosidase, encoded by WP_078755771.1.
- ATP + (R)-Pantothenate → D-4'-Phosphopantothenate + ADP + H+ in the cytosol. Pantothenate kinase (EC 2.7.1.33), encoded by WP_078755693.1.
- D-4'-Phosphopantothenate + CTP + L-Cysteine → N-((R)-4-Phosphopantothenoyl)-L-cysteine + CMP + H+ + Diphosphate in the cytosol. Phosphopantothenate-cysteine ligase (EC 6.3.2.5), encoded by WP_078754956.1.
- N-((R)-4-Phosphopantothenoyl)-L-cysteine + H+ → CO2 + Pantetheine 4'-phosphate in the cytosol. Phosphopantothenoylcysteine decarboxylase (EC 4.1.1.36), encoded by WP_078754956.1.
- ATP + H+ + Pantetheine 4'-phosphate → Dephospho-CoA + Diphosphate in the cytosol. Pantetheine-phosphate adenylyltransferase (EC 2.7.7.3), encoded by WP_078756385.1.
- ATP + Dephospho-CoA → ADP + CoA + H+ in the cytosol. Dephospho-CoA kinase (EC 2.7.1.24), encoded by WP_078756658.1.
- ATP + Riboflavin → ADP + FMN + H+ in the cytosol. Riboflavin kinase (EC 2.7.1.26), encoded by WP_078755595.1.
- ATP + FMN + H+ → FAD + Diphosphate in the cytosol. FMN adenylyltransferase (EC 2.7.7.2), encoded by WP_078755595.1.
- FMN + H+ + NADH → Reduced FMN + NAD+ in the cytosol. FMN reductase (EC 1.5.1.42), encoded by WP_078754999.1.

Subsystem: Cofactor and Prosthetic Group Biosynthesis